A KEGG organism pathway
Organism: Macrococcus animalis (Prokaryotes > Bacteria > Bacilli > Macrococcus)
Projected from a reference pathway through KEGG orthologs, so not all of it need apply to this organism.
Only part of this genome's gene assignments is listed here.

Reactions
4-Methylcatechol => 2-Hydroxy-5-methyl-cis,cis-muconic semialdehyde. 4-Methylcatechol + Oxygen <=> 2-Hydroxy-5-methyl-cis,cis-muconic semialdehyde (R05295, EC 1.13.11.2). Catalysed by catechol 2,3-dioxygenase: ACMGE9_08365.
2,3-Dihydroxytoluene => 2-Hydroxy-6-keto-2,4-heptadienoate. 2,3-Dihydroxytoluene + Oxygen <=> 2-Hydroxy-6-keto-2,4-heptadienoate (R04089, EC 1.13.11.2). Catalysed by catechol 2,3-dioxygenase: ACMGE9_08365.

This pathway is Xylene degradation - Macrococcus animalis.
KEGG pathway manm00622
Class: Metabolism > Xenobiotics biodegradation and metabolism
